Organism: Chlamydomonas reinhardtii

Inferred computationally, by protein orthology, from the curated rice pathway; names of forms and residue numbers follow that pathway's proteins.

Steps in order:

Step 1. geranylgeranyl diphosphate+NADPH->dihydrogeranylgeranyl-PP+NADP+
geranylgeranyl diphosphate + NADPH → dihydrogeranylgeranyl-PP + NADP+
Takes place in: plastid stroma
Enzyme or catalyst: CHLRE_01g050950v5, oxidoreductase activity, acting on the CH-CH group of donors, NAD or NADP as acceptor (EC 1.3.1)
Where:
  geranylgeranyl diphosphate = 2-trans,6-trans,10-trans-geranylgeranyl diphosphate
Followed by: step 2

Step 2. dihydrogeranylgeranyl-PP+NADPH->tetrahydrogeranylgeranyl-PP+NADP+
NADPH + dihydrogeranylgeranyl-PP → tetrahydrogeranylgeranyl-PP + NADP+
Takes place in: plastid stroma
Enzyme or catalyst: CHLRE_01g050950v5, oxidoreductase activity, acting on the CH-CH group of donors, NAD or NADP as acceptor (EC 1.3.1)
Followed by: step 3

Step 3. tetrahydrogeranylgeranyl-PP+NADPH->phytyl-PP+NADP+
tetrahydrogeranylgeranyl-PP + NADPH → phytyl-PP + NADP+
Takes place in: plastid stroma
Enzyme or catalyst: CHLRE_01g050950v5, oxidoreductase activity, acting on the CH-CH group of donors, NAD or NADP as acceptor (EC 1.3.1)
Where:
  phytyl-PP = (E)-3,7,11,15-tetramethylhexadec-2-en-1-yl diphosphate

Members (1): CHLRE_01g050950v5

These steps make up the pathway: Phytyl-PP biosynthesis
Plant Reactome R-CRE-1119602; GO: phytyl diphosphate biosynthetic process (GO:0033521)

Part of: Secondary metabolism